XMP biosynthesis via de novo pathway in Cryoendolithus antarcticus

Class: Purine metabolism. Proteins placed by automatic annotation (unreviewed entries).

Sub-pathway: XMP from IMP
Step 1 of 1: IMP dehydrogenase (EC 1.1.1.205). Genes: B0A48_01092 (A0A1V8TS79), B0A48_00283 (A0A1V8TUE1)
  IMP + NAD(+) + H2O = XMP + NADH + H(+) [RHEA:11708]
